Polyketide sugar unit biosynthesis - Xanthomonas translucens pv. undulosa
KEGG pathway xtn00523
Organism: Xanthomonas translucens pv. undulosa (Prokaryotes > Bacteria > other Gammaproteobacteria > Xanthomonas)
Derived from the reference map by orthology, which does not show that the pathway is active here.
Class: Metabolism > Metabolism of terpenoids and polyketides

dTDP-L-Rha biosynthesis, Glc-1P => dTDP-L-Rha (module M00793, complete in this genome)
1) D-Glucose 1-phosphate => dTDP-glucose. dTTP + D-Glucose 1-phosphate <=> Diphosphate + dTDP-glucose (R02328, EC 2.7.7.24). Catalysed by glucose-1-phosphate thymidylyltransferase: FD63_16540.
2) dTDP-glucose => dTDP-4-oxo-6-deoxy-D-glucose. dTDP-glucose <=> dTDP-4-oxo-6-deoxy-D-glucose + H2O (R06513, EC 4.2.1.46). Catalysed by dTDP-glucose 4,6-dehydratase: FD63_16545.
3) dTDP-4-oxo-6-deoxy-D-glucose <=> dTDP-4-dehydro-beta-L-rhamnose (R06514, EC 5.1.3.13). Catalysed by dTDP-4-dehydrorhamnose 3,5-epimerase: FD63_16535.
4) dTDP-4-dehydro-beta-L-rhamnose => dTDP-L-rhamnose. dTDP-L-rhamnose + NADP+ <=> dTDP-4-dehydro-beta-L-rhamnose + NADPH + H+ (R02777, EC 1.1.1.133). Catalysed by dTDP-4-dehydrorhamnose reductase: FD63_16530.

Compounds on the reference map, across all species
D-Glucose 1-phosphate; dTDP-4-dehydro-beta-L-rhamnose; dTDP-glucose; dTDP-6-deoxy-beta-L-talose; dTDP-L-rhamnose; dTDP-4-amino-4,6-dideoxy-D-glucose; dTDP-D-glucuronate; dTDP-3,4-dioxo-2,6-dideoxy-D-glucose; dTDP-D-fucose; dTDP-4-dimethylamino-4,6-dideoxy-5-C-methyl-D-allose; dTDP-4-oxo-5-C-methyl-L-rhamnose; dTDP-4-amino-4,6-dideoxy-5-C-methyl-D-allose; dTDP-4-oxo-6-deoxy-D-glucose; dTDP-3-oxo-6-deoxy-D-glucose; dTDP-3-oxo-4,6-dideoxy-D-glucose; dTDP-3-amino-3,4,6-trideoxy-D-glucose; dTDP-D-desosamine; dTDP-6-deoxy-D-allose; dTDP-3-methyl-4-oxo-2,6-dideoxy-L-allose; dTDP-L-mycarose; Maltol; dTDP-L-megosamine; dTDP-L-olivose; dTDP-L-oleandrose; dTDP-4-oxo-2,6-dideoxy-D-glucose; dTDP-3-amino-3,6-dideoxy-D-glucose; dTDP-4-oxo-6-deoxy-D-allose; dTDP-4-oxo-2,6-dideoxy-L-mannose; dTDP-4-oxo-2,6-dideoxy-D-allose; dTDP-D-mycaminose; dTDP-3-amino-2,3,6-trideoxy-4-keto-D-glucose; dTDP-5-dimethyl-L-lyxose; dTDP-3-oxo-2,6-dideoxy-D-glucose; dTDP-2,6-dideoxy-D-kanosamine; dTDP-D-angolosamine; dTDP-4-oxo-2,3,6-trideoxy-D-glucose; dTDP-4-amino-2,3,4,6-tetradeoxy-D-glucose; dTDP-D-forosamine; dTDP-3-methyl-4-oxo-2,6-dideoxy-D-glucose; dTDP-3-amino-3,6-dideoxy-alpha-D-galactopyranose; dTDP-3-dimethylamino-3,6-dideoxy-alpha-D-galactopyranose; dTDP-3-dehydro-6-deoxy-alpha-D-galactopyranose; dTDP-3-acetamido-3,6-dideoxy-alpha-D-galactopyranose; dTDP-alpha-D-fucofuranose; dTDP-3-O-methyl-4-oxo-2,6-dideoxy-L-mannose; dTDP-3-N,N-dimethylamino-2,3,6-trideoxy-4-keto-D-glucose; dTDP-3-N,N-dimethylamino-4-oxo-2,3,6-trideoxy-L-allose; dTDP-4-hydroxyamino-4,6-dideoxy-alpha-D-glucose; dTDP-4-deoxy-4-thio-alpha-D-digitoxose; dTDP-3-O-methyl-beta-L-rhamnose; dTDP-4-oxo-alpha-D-xylose; dTDP-4-oxo-2-deoxy-alpha-D-pentos-2-ene; dTDP-4-oxo-2-deoxy-beta-L-xylose; dTDP-4-amino-2,4-dideoxy-beta-L-xylose; dTDP-4-methylamino-2,4-dideoxy-beta-L-xylose; dTDP-4-ethylamino-3-O-methyl-2,4-dideoxy-L-threo-pentopyranose; dTDP-3-methyl-4-oxo-alpha-D-ribopyranose; dTDP-madurosamine

Modules complete in this genome
  dTDP-L-Rha biosynthesis, Glc-1P => dTDP-L-Rha (M00793)

Related pathways
  Novobiocin biosynthesis; Amino sugar and nucleotide sugar metabolism; Streptomycin biosynthesis
